Organism: Paracoccus seriniphilus. Proteins placed by automatic annotation (unreviewed entries).

Sub-pathway: glycine from L-serine
Step 1 of 1: glycine hydroxymethyltransferase (EC 2.1.2.1). Genes: glyA (SAMN05444959_10817, A0A239PWN5), glyA (SAMN05444959_11232, A0A239PZ51)
  (6R)-5,10-methylene-5,6,7,8-tetrahydrofolate + glycine + H2O = (6S)-5,6,7,8-tetrahydrofolate + L-serine [RHEA:15481]

Pathway: glycine biosynthesis (amino-acid biosynthesis) in Paracoccus seriniphilus.
